Gut microbiome atlas model msp_0702: Glyoxylate and dicarboxylate metabolism
Organism: unclassified Barnesiellaceae (metagenomic species pangenome msp_0702)
6 reactions.
The model file names no subsystems; reactions are grouped by the subsystem or pathway that their identifiers have in BiGG, VMH, KEGG or MetaCyc, so a group may be only a fragment of its pathway.

- 2 H2O2 → 2 H2O + O2 in the cytosol. hydrogen-peroxide:hydrogen-peroxide oxidoreductase (EC 1.11.1.6), no gene assigned.
- 4-Hydroxy-2-oxoglutarate → Pyruvate + Glyoxalate in the cytosol. 4-Hydroxy-2-oxoglutarate glyoxylate-lyase (EC 4.1.3.16, 4.1.1.3, 4.1.2.14), no gene assigned.
- NADH + Glyoxalate + H+ → NAD + Glycolate in the cytosol. Glycolate:NAD+ oxidoreductase (EC 1.1.1.26, 1.1.1.29), no gene assigned.
- NAD + Glycine + Tetrahydrofolate ⇌ NADH + CO2 + NH3 + 5-10-Methylenetetrahydrofolate in the cytosol. glycine synthase (EC 2.1.2.10), no gene assigned.
- H2O + 2-Phosphoglycolate → Phosphate + H+ + Glycolate in the cytosol. 2-Phosphoglycolate phosphohydrolase (EC 3.1.3.18), no gene assigned.
- NAD + 1,2-Ethanediol ⇌ NADH + H+ + Glycolaldehyde in the cytosol. Glycol:NAD+ oxidoreductase (EC 1.1.1.77), no gene assigned.